MapMan bin: Chromatin organisation > post-translational histone modification > histone acetylation > NuA4 histone acetyltransferase complex > assembly platform > platform component EAF1
Species: Eucalyptus grandis
Database: MapMan bin assignment (PLAZA 5.0)
Identifier: 12.3.1.1.2.1
Parent bin: Chromatin organisation > post-translational histone modification > histone acetylation > NuA4 histone acetyltransferase complex > assembly platform

Genes assigned to this bin (2):
- LOC104425727 (chromatin modification-related protein EAF1 B)
- LOC104456538 (chromatin modification-related protein EAF1 B)
